Organism: Equus asinus. Proteins placed by automatic annotation (unreviewed entries).

Other members. Genes: PHKB (A0A8C4M4R3), PHKA1 (A0A8C4MZH7)

Pathway: glycogen metabolism (glycan biosynthesis) in Equus asinus.
